Target: Pus7
Organism: Mus musculus (translated from human by orthology)
Identifier: Q91VU7
Protein name: Pseudouridylate synthase 7 homolog

Regulation collected from pathway and interaction resources:
Myc (Myc proto-oncogene protein) activates Pus7 [SPIKE; PMID 17093053]
Ar (Androgen receptor) regulates transcription of Pus7 [HTRIdb; PMID 20610535]